Organism: Oryza sativa Indica Group

Inferred computationally, by protein orthology, from the curated rice pathway; names of forms and residue numbers follow that pathway's proteins.

Steps in order:

(1) Mannokinase
Reaction: Man + ATP → Man6P + ADP
Location: cytosol
Enzyme or catalyst: Mannokinase, mannokinase activity (EC 2.7.1.7)
Where:
  Man = D-mannopyranose
  Man6P = D-mannopyranose 6-phosphate(2-)
  Mannokinase = any of BGIOSGA000142, BGIOSGA018170
Leads to: step 3, step 2
Leads on, in another pathway, to: mannose-6-phosphate->fructose-6-phosphate

(2) Conversion of F6P to M6P
Reaction: Fru(6)P → Man6P
Location: cytosol
Enzyme or catalyst: mannose-6-phosphate isomerase, mannose-6-phosphate isomerase activity (EC 5.3.1.8)
Where:
  Fru(6)P = beta-D-fructofuranose 6-phosphate(2-)
  mannose-6-phosphate isomerase = any of BGIOSGA002696, BGIOSGA033719
Follows, from another pathway: Conversion of G6P to F6P
Leads to: step 3

(3) Conversion of M6P to M1P
Reaction: Man6P → alpha-D-mannose 1-phosphate
Location: cytosol
Enzyme or catalyst: BGIOSGA017373, phosphomannomutase activity (EC 5.4.2.8)
Leads on, in another pathway, to: Conversion of M1P to GDP-mannose

Members (5): BGIOSGA000142, BGIOSGA002696, BGIOSGA017373, BGIOSGA018170, BGIOSGA033719

Pathway: GDP-mannose metabolism
Plant Reactome R-OSI-1119628

Part of: Carbohydrate metabolism